EMBL GEMs Diplorickettsia massiliensis 20B: Pyrimidine metabolism
Organism: Diplorickettsia massiliensis 20B
3 reactions and 1 gene.
The model file names no subsystems; reactions are grouped by the subsystem or pathway that their identifiers have in BiGG, VMH, KEGG or MetaCyc, so a group may be only a fragment of its pathway.

reaction | equation | compartment | EC | gene rule | PMID
DCMP deaminase | DCMP + H+ + H2O <=> DUMP + Ammonium | cytosol | 3.5.4.12 | - | -
DCTP deaminase | CTP + H+ + H2O => Ammonium + UTP | cytosol | 3.5.4.13 | WP_010597805.1 | -
ITP:cytidine 5'-phosphotransferase | Cytidine + ITP => CMP + H+ + IDP | cytosol | 2.7.1.48 | - | -